Amino acid metabolism > biosynthesis > aspartate family
Cardamine hirsuta, MapMan bin assignment (PLAZA 5.0)

Identifier: 4.1.2
Parent bin: Amino acid metabolism > biosynthesis
Child terms with annotated genes: Amino acid metabolism > biosynthesis > aspartate family > asparagine (7); Amino acid metabolism > biosynthesis > aspartate family > aspartate-derived amino acids (50)

Amino acid metabolism > biosynthesis > aspartate family > asparagine (7):
CARHR155920, CARHR105160, CARHR205090, CARHR091310, CARHR203060, CARHR201090, CARHR293760

Amino acid metabolism > biosynthesis > aspartate family > aspartate-derived amino acids (50):
- CARHR010170
- CARHR010180
- CARHR015340
- CARHR030710
- CARHR032660
- CARHR032730
- CARHR039880
- CARHR040160
- CARHR046230
- CARHR065720
- CARHR074940
- CARHR075930
- CARHR077850
- CARHR095210
- CARHR096100
- CARHR098590
- CARHR100330
- CARHR103410
- CARHR125500
- CARHR139200
- CARHR140630
- CARHR146880
- CARHR157360
- CARHR158750
- CARHR163490
- CARHR167240
- CARHR169000
- CARHR170220
- CARHR171280
- CARHR179590
- CARHR183550
- CARHR191860
- CARHR195200
- CARHR197020
- CARHR197980
- CARHR199300
- CARHR200160
- CARHR201280
- CARHR221180
- CARHR226530
- CARHR237740
- CARHR241780
- CARHR243130
- CARHR243620
- CARHR247930
- CARHR258960
- CARHR266980
- CARHR279780
- CARHR291700
- CARHR293610
